NADH dehydrogenase in Subtercola endophyticus AK-R2A1-2

Genome GCF_021044565.1 (Actinomycetota); 1 of 15 orthologous groups present.

- NuoF, NADH:ubiquinone oxidoreductase, NADH-binding 51 kD subunit (chain F) (COG1894; EC 7.1.1.2): LQ955_RS05030 (WP_231028050.1, 446 aa)
  a ubiquinone + NADH + 5 H(+)(in) = a ubiquinol + NAD(+) + 4 H(+)(out)
Not found in this genome: NuoB (COG0377), NuoD (COG0649), NuoK (COG0713), NuoA (COG0838), NuoJ (COG0839), NuoC (COG0852), NuoH (COG1005), NuoN (COG1007), NuoM (COG1008), NuoL (COG1009), NuoG (COG1034), NuoI (COG1143), NuoE (COG1905), NDUFA12 (COG3761)
